L-leucine degradation in Sodiomyces alkalinus F11

Class: Amino-acid degradation. Proteins placed by automatic annotation (unreviewed entries).

Sub-pathway: (S)-3-hydroxy-3-methylglutaryl-CoA from 3-isovaleryl-CoA
Step 2 of 3: methylcrotonoyl-CoA carboxylase (EC 6.4.1.4). Genes: SODALDRAFT_329604 (A0A3N2PJM8)
  3-methylbut-2-enoyl-CoA + hydrogencarbonate + ATP = 3-methyl-(2E)-glutaconyl-CoA + ADP + phosphate + H(+) [RHEA:13589]
